Riboflavin biosynthesis in Bacillus taeanensis

Class: Cofactor biosynthesis. Proteins placed by automatic annotation (unreviewed entries).

Sub-pathway: 2-hydroxy-3-oxobutyl phosphate from D-ribulose 5-phosphate
Step 1 of 1: 3,4-dihydroxy-2-butanone-4-phosphate synthase (EC 4.1.99.12); GTP cyclohydrolase II (EC 3.5.4.25). Genes: ribBA (DS031_07280, A0A366XZZ3)
  D-ribulose 5-phosphate = (2S)-2-hydroxy-3-oxobutyl phosphate + formate + H(+) [RHEA:18457]
  GTP + 4 H2O = 2,5-diamino-6-hydroxy-4-(5-phosphoribosylamino)-pyrimidine + formate + 2 phosphate + 3 H(+) [RHEA:23704]

Sub-pathway: 5-amino-6-(D-ribitylamino)uracil from GTP
Step 1 of 4: GTP cyclohydrolase II (EC 3.5.4.25). Genes: DS031_03170 (A0A366Y014)
  GTP + 4 H2O = 2,5-diamino-6-hydroxy-4-(5-phosphoribosylamino)-pyrimidine + formate + 2 phosphate + 3 H(+) [RHEA:23704]
Step 2 of 4: diaminohydroxyphosphoribosylaminopyrimidine deaminase (EC 3.5.4.26); 5-amino-6-(5-phosphoribosylamino)uracil reductase (EC 1.1.1.193). Genes: ribD (DS031_03175, A0A366XZL0)
  2,5-diamino-6-hydroxy-4-(5-phosphoribosylamino)-pyrimidine + H2O + H(+) = 5-amino-6-(5-phospho-D-ribosylamino)uracil + NH4(+) [RHEA:21868]
  5-amino-6-(5-phospho-D-ribitylamino)uracil + NADP(+) = 5-amino-6-(5-phospho-D-ribosylamino)uracil + NADPH + H(+) [RHEA:17845]

Sub-pathway: riboflavin from 2-hydroxy-3-oxobutyl phosphate and 5-amino-6-(D-ribitylamino)uracil
Step 1 of 2: 6,7-dimethyl-8-ribityllumazine synthase (EC 2.5.1.78). Genes: ribH (DS031_07275, A0A366XXR8)
  (2S)-2-hydroxy-3-oxobutyl phosphate + 5-amino-6-(D-ribitylamino)uracil = 6,7-dimethyl-8-(1-D-ribityl)lumazine + phosphate + 2 H2O + H(+) [RHEA:26152]
